Organism: Punica granatum
Source: MapMan bin assignment (PLAZA 5.0)

Genes assigned to this bin (1):
- PGR102G1062

MapMan bin: DNA damage response > nucleotide excision repair (NER) > multi-functional TFIIh complex > CAK kinase module > scaffolding subunit TFB3
Identifier: 14.6.3.1.1
Parent bin: DNA damage response > nucleotide excision repair (NER) > multi-functional TFIIh complex > CAK kinase module
